iYLI647 (YeastsModels): Branched chain amino acid degradation
Organism: Yarrowia lipolytica CLIB122
4 reactions and 6 genes.

1. 2-Oxoisovalerate dehydrogenase
   NAD+ + Coenzyme_A + 4 Methyl 2 oxopentanoate -> CO2 + Nicotinamide adenine dinucleotide reduced + 3-Methylbutanoyl-CoA  (cytoplasm)
   Genes: (YALI0D08690g or YALI0F05038g) and YALI0D20768g and YALI0D23815g

2. isovaleryl-coa dehydrogenase, EC 1.3.8.4, 1.3.8.7, 1.3.99.10
   NAD+ + 3-Methylbutanoyl-CoA -> H + Nicotinamide adenine dinucleotide reduced + 3-Methybut-2-enoyl-CoA  (cytoplasm)
   Genes: YALI0E12573g

3. 3-methylcrotonyl-coa carboxylase, EC 6.4.1.4
   ATP + Bicarbonate + 3-Methybut-2-enoyl-CoA -> H + Phosphate + ADP + 3-Methylglutaconyl-CoA  (cytoplasm)
   Genes: YALI0B14619g

4. Methylglutaconyl-coa hydratase, EC 4.2.1.18
   H2O + 3-Methylglutaconyl-CoA -> Hydroxymethylglutaryl_CoA  (cytoplasm)